Organism: Christiangramia salexigens. Proteins placed by automatic annotation (unreviewed entries).

Sub-pathway: L-serine from 3-phospho-D-glycerate
Step 1 of 3: phosphoglycerate dehydrogenase (EC 1.1.1.95); 2-oxoglutarate reductase (EC 1.1.1.399). Genes: LPB144_00835 (A0A1L3J1N7)
  (2R)-3-phosphoglycerate + NAD(+) = 3-phosphooxypyruvate + NADH + H(+) [RHEA:12641]
  (R)-2-hydroxyglutarate + NAD(+) = 2-oxoglutarate + NADH + H(+) [RHEA:49612]
Step 2 of 3: phosphoserine transaminase (EC 2.6.1.52). Genes: serC (LPB144_04175, A0A1L3J3E7)
  O-phospho-L-serine + 2-oxoglutarate = 3-phosphooxypyruvate + L-glutamate [RHEA:14329]
  4-(phosphooxy)-L-threonine + 2-oxoglutarate = (R)-3-hydroxy-2-oxo-4-phosphooxybutanoate + L-glutamate [RHEA:16573]

Pathway: L-serine biosynthesis (amino-acid biosynthesis) in Christiangramia salexigens.
